One subsystem of EMBL GEMs Sphingopyxis alaskensis RB2256, a genome-scale metabolic model of Sphingopyxis alaskensis RB2256: 3 reactions and 3 genes.
The model file names no subsystems; reactions are grouped by the subsystem or pathway that their identifiers have in BiGG, VMH, KEGG or MetaCyc, so a group may be only a fragment of its pathway.

- 2-Oxoglutarate + CoA + H+ + Oxidized ferredoxin → CO2 + Succinyl-CoA + Reduced ferredoxin in the cytosol. 2-oxoglutarate synthase (rev) (EC 1.2.7.3), no gene assigned.
- NAD+ + Dihydrolipoamide → H+ + NADH + Lipoamide in the cytosol. Pyruvate dehydrogenase (dihydrolipoamide dehydrogenase) reversible (EC 1.8.1.4), encoded by WP_011542510.1 or WP_011542971.1.
- 2-Oxoglutarate + H+ + Lipoamide ⇌ CO2 + S Succinyldihydrolipoamide in the cytosol. Oxoglutarate dehydrogenase (lipoamide) (EC 1.2.4.2), encoded by WP_011542513.1.

Subsystem: TCA cycle